Histidine metabolism in Acinetobacter bouvetii DSM 14964 CIP 107468
Subsystem of EMBL GEMs Acinetobacter bouvetii DSM 14964 CIP 107468, a genome-scale metabolic model of Acinetobacter bouvetii DSM 14964 CIP 107468. It holds 14 reactions and 14 genes.
The model file names no subsystems; reactions are grouped by the subsystem or pathway that their identifiers have in BiGG, VMH, KEGG or MetaCyc, so a group may be only a fragment of its pathway.

1. Phosphoribosylpyrophosphate synthetase, EC 2.7.6.1
   ATP + Alpha-D-Ribose 5-phosphate <-> AMP + H+ + 5-Phospho-alpha-D-ribose 1-diphosphate  (cytosol)
   Genes: WP_005011457.1

2. ATP phosphoribosyltransferase, EC 2.4.2.17
   ATP + 5-Phospho-alpha-D-ribose 1-diphosphate -> Diphosphate + 1-(5-Phosphoribosyl)-ATP  (cytosol)
   Genes: WP_005011980.1

3. Phosphoribosyl-ATP pyrophosphatase, EC 3.6.1.31
   H2O + 1-(5-Phosphoribosyl)-ATP -> H+ + Diphosphate + 1-(5-Phosphoribosyl)-AMP  (cytosol)
   Genes: WP_005013250.1

4. Phosphoribosyl-AMP cyclohydrolase, EC 3.5.4.19
   H2O + 1-(5-Phosphoribosyl)-AMP -> 1-(5-Phosphoribosyl)-5-[(5-phosphoribosylamino)methylideneamino]imidazole-4-carboxamide  (cytosol)
   Genes: WP_005013250.1

5. 1-(5-phosphoribosyl)-5-[(5-phosphoribosylamino)methylideneamino)imidazole-4-carboxamide isomerase, EC 5.3.1.16
   1-(5-Phosphoribosyl)-5-[(5-phosphoribosylamino)methylideneamino]imidazole-4-carboxamide <-> 5-[(5-phospho-1-deoxyribulos-1-ylamino)methylideneamino]-1-(5-phosphoribosyl)imidazole-4-carboxamide  (cytosol)
   Genes: WP_005006894.1

6. Imidazole-glycerol-3-phosphate synthase, EC 4.1.3.-
   L-Glutamine + 5-[(5-phospho-1-deoxyribulos-1-ylamino)methylideneamino]-1-(5-phosphoribosyl)imidazole-4-carboxamide -> 5-Amino-1-(5-Phospho-D-ribosyl)imidazole-4-carboxamide + D-erythro-1-(Imidazol-4-yl)glycerol 3-phosphate + L-Glutamate + H+  (cytosol)
   Genes: WP_005006877.1 and WP_005006899.1

7. Imidazoleglycerol-phosphate dehydratase, EC 4.2.1.19
   D-erythro-1-(Imidazol-4-yl)glycerol 3-phosphate -> H2O + 3-(Imidazol-4-yl)-2-oxopropyl phosphate  (cytosol)
   Genes: WP_005006901.1

8. Histidinol-phosphate transaminase, EC 2.6.1.9
   L-Glutamate + 3-(Imidazol-4-yl)-2-oxopropyl phosphate -> 2-Oxoglutarate + L-Histidinol phosphate  (cytosol)
   Genes: WP_005011977.1

9. Histidinol-phosphatase, EC 3.1.3.15
   H2O + L-Histidinol phosphate -> L-Histidinol + Phosphate  (cytosol)

10. Histidinol dehydrogenase, EC 1.1.1.23
   H2O + L-Histidinol + 2 NAD+ -> 3 H+ + L-Histidine + 2 NADH  (cytosol)
   Genes: WP_005011979.1

11. Histidase r, EC 4.3.1.3
   L-Histidine -> Ammonium + Urocanate  (cytosol)
   Genes: WP_005011094.1 or WP_005012595.1

12. Urocanase, EC 4.2.1.49
   H2O + Urocanate -> 4-Imidazolone-5-propanoate  (cytosol)
   Genes: WP_018572613.1

13. Imidazolonepropionase, EC 3.5.2.7
   H2O + 4-Imidazolone-5-propanoate -> H+ + N-Formimidoyl-L-glutamate  (cytosol)
   Genes: WP_005011091.1

14. Formimidoylglutamase, EC 3.5.3.8
   H+ + H2O + N-Formimidoyl-L-glutamate -> L-Glutamate + Formamide  (cytosol)
   Genes: WP_005011089.1

Genes: WP_005011980.1, WP_005011089.1, WP_005011094.1, WP_005012595.1, WP_005011979.1, WP_005011977.1, WP_005006877.1, WP_005006899.1, WP_005006901.1, WP_005011091.1, WP_005013250.1, WP_005006894.1, WP_005011457.1, WP_018572613.1